Organism: Prosthecobacter gellanilyticus. Proteins placed by automatic annotation (unreviewed entries).

Other members. Genes: BGE01nite_26120 (A0A512MAE8)

Pathway: UDP-alpha-D-xylose biosynthesis (nucleotide-sugar biosynthesis) in Prosthecobacter gellanilyticus.
